ecModel_batch_curated (Yeast-Species-GEMs, ec_Komagataella_pastoris_GEM): Reactions with no subsystem (part 17 of 17)
Organism: Komagataella pastoris
3326 reactions and 582 genes.

3106. Probable amidase (EC 3.5.1.4) (reversible)
   H2O + Acrylamide -> ammonium + Acrylic acid  (cytoplasm)
   Genes: AMD2 [C4R438_KOMPG]

3107. Acylamide aminohydrolase, EC 3.5.1.4
   H2O + Benzamide -> ammonium + Benzoate  (cytoplasm)
   Genes: AMD2 [C4R438_KOMPG]

3108. Acylamide aminohydrolase (reversible), EC 3.5.1.4
   ammonium + Benzoate -> H2O + Benzamide  (cytoplasm)
   Genes: AMD2 [C4R438_KOMPG]

3109. CTP:phosphatidate cytidyltransferase, EC 2.7.7.41
   CTP + phosphatidate -> diphosphate + H+ + CDP-diacylglycerol  (mitochondrion)
   Genes: TAM41 [C4QXR2_KOMPG]

3110. CTP:phosphatidate cytidyltransferase (reversible), EC 2.7.7.41
   diphosphate + H+ + CDP-diacylglycerol -> CTP + phosphatidate  (mitochondrion)
   Genes: TAM41 [C4QXR2_KOMPG]

3111. acyl-CoA:sn-glycerol-3-phosphate 1-O-acyltransferase, EC 2.3.1.51
   Acyl-CoA + 1-acyl-sn-glycerol 3-phosphate -> CoA + 1,2-diacyl-sn-glycerol 3-phosphate  (endoplasmic reticulum)
   Genes: LOA1 [C4R0N3_KOMPG]

3112. acyl-CoA:sn-glycerol-3-phosphate 1-O-acyltransferase (reversible), EC 2.3.1.51
   CoA + 1,2-diacyl-sn-glycerol 3-phosphate -> Acyl-CoA + 1-acyl-sn-glycerol 3-phosphate  (endoplasmic reticulum)
   Genes: LOA1 [C4R0N3_KOMPG]

3113. 8-oxo-dGTP diphosphohydrolase, EC 3.6.1.55
   H+ + H2O + 8-oxo-dGTP -> diphosphate + 8-oxo-dGMP  (peroxisome)
   Genes: PCD1 [C4R4Z0_KOMPG]

3114. 8-oxo-dGTP diphosphohydrolase (reversible), EC 3.6.1.55
   diphosphate + 8-oxo-dGMP -> H+ + H2O + 8-oxo-dGTP  (peroxisome)
   Genes: PCD1 [C4R4Z0_KOMPG]

3115. D-Glyceraldehyde:NAD+ oxidoreductase, EC 1.2.1.3
   D-glyceraldehyde + H2O + NAD -> 2 H+ + NADH + D-Glycerate  (cytoplasm)
   Genes: HFD1 [C4QXC1_KOMPG]

3116. D-Glyceraldehyde:NAD+ oxidoreductase (reversible), EC 1.2.1.3
   2 H+ + NADH + D-Glycerate -> D-glyceraldehyde + H2O + NAD  (cytoplasm)
   Genes: HFD1 [C4QXC1_KOMPG]

3117. 2-Propyn-1-al:NAD+ oxidoreductase, EC 1.2.1.3
   H2O + NAD + 2-Propynal -> 2 H+ + NADH + Propynoate  (cytoplasm)
   Genes: HFD1 [C4QXC1_KOMPG]

3118. 2-Propyn-1-al:NAD+ oxidoreductase (reversible), EC 1.2.1.3
   2 H+ + NADH + Propynoate -> H2O + NAD + 2-Propynal  (cytoplasm)
   Genes: HFD1 [C4QXC1_KOMPG]

3119. D-Glucuronolactone:NAD+ oxidoreductase, EC 1.2.1.3
   2 H2O + NAD + D-Glucuronolactone -> 3 H+ + NADH + D-Glucarate  (cytoplasm)
   Genes: HFD1 [C4QXC1_KOMPG]

3120. D-Glucuronolactone:NAD+ oxidoreductase (reversible), EC 1.2.1.3
   3 H+ + NADH + D-Glucarate -> 2 H2O + NAD + D-Glucuronolactone  (cytoplasm)
   Genes: HFD1 [C4QXC1_KOMPG]

3121. 4-Trimethylammoniobutanal:NAD+ 1-oxidoreductase; 4-Trimethylammoniobutanal:NAD+ oxidoreductase, EC 1.2.1.3
   H2O + NAD + 4-Trimethylammoniobutanal -> H+ + NADH + 4-Trimethylammoniobutanoate  (cytoplasm)
   Genes: HFD1 [C4QXC1_KOMPG]

3122. 4-Trimethylammoniobutanal:NAD+ 1-oxidoreductase; 4-Trimethylammoniobutanal:NAD+ oxidoreductase (reversible), EC 1.2.1.3
   H+ + NADH + 4-Trimethylammoniobutanoate -> H2O + NAD + 4-Trimethylammoniobutanal  (cytoplasm)
   Genes: HFD1 [C4QXC1_KOMPG]

3123. 3alpha,7alpha-Dihydroxy-5beta-cholestan-26-al:NAD+ oxidoreductase, EC 1.2.1.3
   H2O + NAD + 3alpha,7alpha-Dihydroxy-5beta-cholestan-26-al -> 2 H+ + NADH + 3alpha,7alpha-Dihydroxy-5beta-cholestanate  (cytoplasm)
   Genes: HFD1 [C4QXC1_KOMPG]

3124. 3alpha,7alpha-Dihydroxy-5beta-cholestan-26-al:NAD+ oxidoreductase (reversible), EC 1.2.1.3
   2 H+ + NADH + 3alpha,7alpha-Dihydroxy-5beta-cholestanate -> H2O + NAD + 3alpha,7alpha-Dihydroxy-5beta-cholestan-26-al  (cytoplasm)
   Genes: HFD1 [C4QXC1_KOMPG]

3125. 5-Hydroxyindoleacetaldehyde:NAD+ oxidoreductase, EC 1.2.1.3
   H2O + NAD + 5-Hydroxyindoleacetaldehyde -> H+ + NADH + 5-Hydroxyindoleacetate  (cytoplasm)
   Genes: HFD1 [C4QXC1_KOMPG]

3126. 5-Hydroxyindoleacetaldehyde:NAD+ oxidoreductase (reversible), EC 1.2.1.3
   H+ + NADH + 5-Hydroxyindoleacetate -> H2O + NAD + 5-Hydroxyindoleacetaldehyde  (cytoplasm)
   Genes: HFD1 [C4QXC1_KOMPG]

3127. N4-Acetylaminobutanal:NAD+ oxidoreductase, EC 1.2.1.3
   H2O + NAD + N4-Acetylaminobutanal -> 2 H+ + NADH + 4-Acetamidobutanoate  (cytoplasm)
   Genes: HFD1 [C4QXC1_KOMPG]

3128. N4-Acetylaminobutanal:NAD+ oxidoreductase (reversible), EC 1.2.1.3
   2 H+ + NADH + 4-Acetamidobutanoate -> H2O + NAD + N4-Acetylaminobutanal  (cytoplasm)
   Genes: HFD1 [C4QXC1_KOMPG]

3129. Fatty aldehyde dehydrogenase HFD1 (EC 1.2.1.3)
   H2O + trans-3-Chloroallyl aldehyde -> 2 H+ + trans-3-Chloroacrylic acid  (cytoplasm)
   Genes: HFD1 [C4QXC1_KOMPG]

3130. Fatty aldehyde dehydrogenase HFD1 (EC 1.2.1.3) (reversible)
   2 H+ + trans-3-Chloroacrylic acid -> H2O + trans-3-Chloroallyl aldehyde  (cytoplasm)
   Genes: HFD1 [C4QXC1_KOMPG]

3131. Fatty aldehyde dehydrogenase HFD1 (EC 1.2.1.3)
   H2O + cis-3-Chloroallyl aldehyde -> 2 H+ + cis-3-Chloroacrylic acid  (cytoplasm)
   Genes: HFD1 [C4QXC1_KOMPG]

3132. Fatty aldehyde dehydrogenase HFD1 (EC 1.2.1.3) (reversible)
   2 H+ + cis-3-Chloroacrylic acid -> H2O + cis-3-Chloroallyl aldehyde  (cytoplasm)
   Genes: HFD1 [C4QXC1_KOMPG]

3133. Chloroacetaldehyde:NAD+ oxidoreductase, EC 1.2.1.3
   H2O + NAD + Chloroacetaldehyde -> H+ + NADH + Chloroacetic acid  (cytoplasm)
   Genes: HFD1 [C4QXC1_KOMPG]

3134. Chloroacetaldehyde:NAD+ oxidoreductase (reversible), EC 1.2.1.3
   H+ + NADH + Chloroacetic acid -> H2O + NAD + Chloroacetaldehyde  (cytoplasm)
   Genes: HFD1 [C4QXC1_KOMPG]

3135. Aldehyde:NAD+ oxidoreductase, EC 1.2.1.3
   H2O + NAD + Perillyl aldehyde -> H+ + NADH + Perillic acid  (cytoplasm)
   Genes: HFD1 [C4QXC1_KOMPG]

3136. Aldehyde:NAD+ oxidoreductase (reversible), EC 1.2.1.3
   H+ + NADH + Perillic acid -> H2O + NAD + Perillyl aldehyde  (cytoplasm)
   Genes: HFD1 [C4QXC1_KOMPG]

3137. Magnesium transporter MRS2, mitochondrial (RNA-splicing protein MRS2)
   Mg(2+) [cytoplasm] -> Mg(2+) [mitochondrion]
   Genes: MRS2 [C4R5C1_KOMPG]

3138. Magnesium transporter MRS2, mitochondrial (RNA-splicing protein MRS2) (reversible)
   Mg(2+) [mitochondrion] -> Mg(2+) [cytoplasm]
   Genes: MRS2 [C4R5C1_KOMPG]

3139. Mg(2+) transport (reversible)
   H+ [cytoplasm] + Mg(2+) [cytoplasm] -> H+ [extracellular] + Mg(2+) [extracellular]
   Genes: HIP1 [YGR191W] or ALR1 [C4QXF3_KOMPG]

3140. Mg(2+) transport
   H+ [extracellular] + Mg(2+) [extracellular] -> H+ [cytoplasm] + Mg(2+) [cytoplasm]
   Genes: HIP1 [YGR191W] or ALR1 [C4QXF3_KOMPG]

3141. [1,4-(N-Acetyl-beta-D-glucosaminyl)]n glycanohydrolase, EC 3.2.1.14
   chitin + H2O -> N-Acetyl-D-glucosamine  (cytoplasm)
   Genes: CTS2 [C4R3K2_KOMPG] or CTS1 [Komagataella_pastoris@Seq_974]

3142. [1,4-(N-Acetyl-beta-D-glucosaminyl)]n glycanohydrolase (reversible), EC 3.2.1.14
   N-Acetyl-D-glucosamine -> chitin + H2O  (cytoplasm)
   Genes: CTS2 [C4R3K2_KOMPG] or CTS1 [Komagataella_pastoris@Seq_974]

3143. Copper-transporting ATPase (EC 3.6.3.54) (Cu(2+)-ATPase)
   ATP [cytoplasm] + H2O [cytoplasm] + Cu2(+) [cytoplasm] -> ADP [cytoplasm] + H+ [cytoplasm] + phosphate [cytoplasm] + Cu2(+) [Golgi]
   Genes: CCC2 [C4QZR7_KOMPG]

3144. Iron-sulfur clusters transporter ATM1, mitochondrial
   ATP [mitochondrion] + H2O [mitochondrion] + porphyrin [mitochondrion] -> ADP [mitochondrion] + H+ [mitochondrion] + phosphate [mitochondrion] + porphyrin [cytoplasm]
   Genes: ATM1 [C4R803_KOMPG]

3145. Iron-sulfur clusters transporter ATM1, mitochondrial (reversible)
   ADP [mitochondrion] + H+ [mitochondrion] + phosphate [mitochondrion] + porphyrin [cytoplasm] -> ATP [mitochondrion] + H2O [mitochondrion] + porphyrin [mitochondrion]
   Genes: ATM1 [C4R803_KOMPG]

3146. glycerol 2-phosphate(2-) transport
   glycerol 2-phosphate(2-) [extracellular] -> glycerol 2-phosphate(2-) [cytoplasm]

3147. Glycerol-2-phosphate phosphohydrolase, EC 3.1.3.19
   H2O + glycerol 2-phosphate(2-) -> glycerol + phosphate  (cytoplasm)

3148. glycerol 2-phosphate(2-) transport (reversible)
   glycerol 2-phosphate(2-) [cytoplasm] -> glycerol 2-phosphate(2-) [extracellular]

3149. L-Threonine phosphate transport in via proton symport
   H+ [extracellular] + O-phospho-L-threonine [extracellular] -> H+ [cytoplasm] + O-phospho-L-threonine [cytoplasm]

3150. acid phosphatase / phosphotransferase, EC 3.1.3.-
   H2O + O-phospho-L-threonine -> L-threonine + phosphate  (cytoplasm)

3151. L-Threonine phosphate transport in via proton symport (reversible)
   H+ [cytoplasm] + O-phospho-L-threonine [cytoplasm] -> H+ [extracellular] + O-phospho-L-threonine [extracellular]

3152. alkaline phosphatase, EC 3.1.3.-
   H2O + guanosine 2'-monophosphate -> guanosine + phosphate  (cytoplasm)

3153. Guanosine transport via proton symport
   H+ [extracellular] + guanosine 2'-monophosphate [extracellular] -> H+ [cytoplasm] + guanosine 2'-monophosphate [cytoplasm]

3154. Guanosine transport via proton symport (reversible)
   H+ [cytoplasm] + guanosine 2'-monophosphate [cytoplasm] -> H+ [extracellular] + guanosine 2'-monophosphate [extracellular]

3155. Guanosine 3'-phosphate phosphohydrolase, EC 3.1.3.6
   H2O + 3'-GMP -> guanosine + phosphate  (cytoplasm)

3156. Guanosine transport via proton symport(for 3'-GMP)
   H+ [extracellular] + 3'-GMP [extracellular] -> H+ [cytoplasm] + 3'-GMP [cytoplasm]

3157. Guanosine transport via proton symport(for 3'-GMP) (reversible)
   H+ [cytoplasm] + 3'-GMP [cytoplasm] -> H+ [extracellular] + 3'-GMP [extracellular]

3158. 2-Phosphoglycolate transport in/out via proton symport
   H+ [extracellular] + 2-phosphoglycolate [extracellular] -> H+ [cytoplasm] + 2-phosphoglycolate [cytoplasm]

3159. 2-phosphoglycolate phosphohydrolase, EC 3.1.3.18
   H2O + 2-phosphoglycolate -> phosphate + glycolate  (cytoplasm)

3160. 2-Phosphoglycolate transport in/out via proton symport (reversible)
   H+ [cytoplasm] + 2-phosphoglycolate [cytoplasm] -> H+ [extracellular] + 2-phosphoglycolate [extracellular]

3161. alkaline phosphatase, EC 3.1.3.-
   H2O + cysteamine S-phosphate -> phosphate + cysteamine  (cytoplasm)

3162. Cysteamine:oxygen oxidoreductase, EC 1.13.11.19
   oxygen + cysteamine -> H+ + hypotaurine  (cytoplasm)

3163. hypotaurine:NAD+ oxidoreductase, EC 1.8.1.3
   H2O + NAD + hypotaurine -> H+ + NADH + taurine  (cytoplasm)

3164. Cysteamine transport via proton antiport (reversible)
   H+ [cytoplasm] + cysteamine [cytoplasm] -> H+ [extracellular] + cysteamine [extracellular]

3165. Cysteamine transport via proton antiport
   H+ [extracellular] + cysteamine [extracellular] -> H+ [cytoplasm] + cysteamine [cytoplasm]

3166. cysteamine S-phosphate transport via proton symport
   cysteamine S-phosphate [extracellular] -> cysteamine S-phosphate [cytoplasm]

3167. cysteamine S-phosphate transport via proton symport (reversible)
   cysteamine S-phosphate [cytoplasm] -> cysteamine S-phosphate [extracellular]

3168. alkaline phosphatase, EC 3.1.3.-
   H2O + uridine 2'-phosphate -> phosphate + uridine  (cytoplasm)

3169. Uridine 2'-phosphate transport in via proton symport
   H+ [extracellular] + uridine 2'-phosphate [extracellular] -> H+ [cytoplasm] + uridine 2'-phosphate [cytoplasm]

3170. Uridine 2'-phosphate transport in via proton symport (reversible)
   H+ [cytoplasm] + uridine 2'-phosphate [cytoplasm] -> H+ [extracellular] + uridine 2'-phosphate [extracellular]

3171. Uridine 3'-monophosphate phosphohydrolase, EC 3.1.3.6
   H2O + 3'-UMP -> phosphate + uridine  (cytoplasm)

3172. 3'-UMP transport in via proton symport
   H+ [extracellular] + 3'-UMP [extracellular] -> H+ [cytoplasm] + 3'-UMP [cytoplasm]

3173. 3'-UMP transport in via proton symport (reversible)
   H+ [cytoplasm] + 3'-UMP [cytoplasm] -> H+ [extracellular] + 3'-UMP [extracellular]

3174. Gly-Met transport via proton symport
   H+ [extracellular] + Gly-Met [extracellular] -> H+ [cytoplasm] + Gly-Met [cytoplasm]
   Genes: DAL5 [C4QWN9_KOMPG]

3175. Gly-Met transport via proton symport
   H+ [cytoplasm] + Gly-Met [cytoplasm] -> H+ [vacuole] + Gly-Met [vacuole]

3176. dipeptidase, EC 3.4.13.18
   H2O + Gly-Met -> L-methionine + L-glycine  (vacuole)

3177. Gly-Met transport via proton symport (reversible)
   H+ [vacuole] + Gly-Met [vacuole] -> H+ [cytoplasm] + Gly-Met [cytoplasm]

3178. Gly-Met transport via proton symport (reversible)
   H+ [cytoplasm] + Gly-Met [cytoplasm] -> H+ [extracellular] + Gly-Met [extracellular]
   Genes: DAL5 [C4QWN9_KOMPG]

3179. R07420
   N-phosphocreatine -> phosphate + creatinine  (cytoplasm)

3180. creatinine transport (reversible)
   H+ [cytoplasm] + creatinine [cytoplasm] -> H+ [extracellular] + creatinine [extracellular]

3181. creatinine transport
   H+ [extracellular] + creatinine [extracellular] -> H+ [cytoplasm] + creatinine [cytoplasm]

3182. N-phosphocreatine transport
   H+ [extracellular] + N-phosphocreatine [extracellular] -> H+ [cytoplasm] + N-phosphocreatine [cytoplasm]

3183. N-phosphocreatine transport (reversible)
   H+ [cytoplasm] + N-phosphocreatine [cytoplasm] -> H+ [extracellular] + N-phosphocreatine [extracellular]

3184. acid phosphatase / phosphotransferase
   H2O + O(4)-phospho-L-tyrosine -> L-tyrosine + phosphate  (cytoplasm)

3185. Tripolyphosphate transport in via proton symport
   H+ [extracellular] + triphosphate [extracellular] -> H+ [cytoplasm] + triphosphate [cytoplasm]

3186. Tripolyphosphate transport in via proton symport (reversible)
   H+ [cytoplasm] + triphosphate [cytoplasm] -> H+ [extracellular] + triphosphate [extracellular]

3187. Triphosphate phosphohydrolase (arm)
   H2O + triphosphate -> pmet_r_4403  (cytoplasm)
   Genes: PPX1 [C4QZM9_KOMPG] or PPN1 [C4QX78_KOMPG]

3188. alkaline phosphatase, EC 3.1.3.-
   H2O + cytidine 2'-phosphate -> cytidine + phosphate  (cytoplasm)

3189. Cytidine- 2'- Monophosphate transport in via proton symport
   H+ [extracellular] + cytidine 2'-phosphate [extracellular] -> H+ [cytoplasm] + cytidine 2'-phosphate [cytoplasm]

3190. Cytidine- 2'- Monophosphate transport in via proton symport (reversible)
   H+ [cytoplasm] + cytidine 2'-phosphate [cytoplasm] -> H+ [extracellular] + cytidine 2'-phosphate [extracellular]

3191. cyclic phosphodiesterase, EC 3.1.4.37
   H2O + 2',3'-cyclic UMP -> H+ + uridine 2'-phosphate  (cytoplasm)

3192. 2',3'-Cyclic UMP transport in via proton symport
   H+ [extracellular] + 2',3'-cyclic UMP [extracellular] -> H+ [cytoplasm] + 2',3'-cyclic UMP [cytoplasm]

3193. 2',3'-Cyclic UMP transport in via proton symport (reversible)
   H+ [cytoplasm] + 2',3'-cyclic UMP [cytoplasm] -> H+ [extracellular] + 2',3'-cyclic UMP [extracellular]

3194. adenosine 3'-phosphate phosphohydrolase, EC 3.1.3.6
   H2O + 3'-AMP -> adenosine + phosphate  (cytoplasm)

3195. 3AMP transport via diffusion (extracellular to periplasm)
   3'-AMP [extracellular] -> 3'-AMP [cytoplasm]

3196. 3AMP transport via diffusion (extracellular to periplasm) (reversible)
   3'-AMP [cytoplasm] -> 3'-AMP [extracellular]

3197. alpha-glucosidase, EC 3.2.1.20
   H2O + 6-O-alpha-D-glucopyranosyl-D-fructofuranose -> D-fructose + D-glucose  (cytoplasm)

3198. Palatinose transport in via proton symport
   H+ [extracellular] + 6-O-alpha-D-glucopyranosyl-D-fructofuranose [extracellular] -> H+ [cytoplasm] + 6-O-alpha-D-glucopyranosyl-D-fructofuranose [cytoplasm]

3199. Palatinose transport in via proton symport (reversible)
   H+ [cytoplasm] + 6-O-alpha-D-glucopyranosyl-D-fructofuranose [cytoplasm] -> H+ [extracellular] + 6-O-alpha-D-glucopyranosyl-D-fructofuranose [extracellular]

3200. D-Gluconate:NADP+ 5-oxidoreductase, EC 1.1.1.-, 1.1.1.69
   H+ + NADPH + 5-dehydro-D-gluconate -> NADP(+) + D-gluconate  (cytoplasm)

3201. 5-Dehydro-D-gluconate transport via proton symport
   H+ [extracellular] + 5-dehydro-D-gluconate [extracellular] -> H+ [cytoplasm] + 5-dehydro-D-gluconate [cytoplasm]

3202. 5-Dehydro-D-gluconate transport via proton symport (reversible)
   H+ [cytoplasm] + 5-dehydro-D-gluconate [cytoplasm] -> H+ [extracellular] + 5-dehydro-D-gluconate [extracellular]

3203. dipeptidase, EC 3.4.13.18
   H2O + Ala-Asp -> L-aspartate + L-alanine  (vacuole)

3204. ala-L-asp-L transport via proton symport
   H+ [extracellular] + Ala-Asp [extracellular] -> H+ [cytoplasm] + Ala-Asp [cytoplasm]
   Genes: DAL5 [C4QWN9_KOMPG]

3205. ala-L-asp-L transport via proton symport
   H+ [cytoplasm] + Ala-Asp [cytoplasm] -> H+ [vacuole] + Ala-Asp [vacuole]

3206. ala-L-asp-L transport via proton symport (reversible)
   H+ [vacuole] + Ala-Asp [vacuole] -> H+ [cytoplasm] + Ala-Asp [cytoplasm]

3207. ala-L-asp-L transport via proton symport (reversible)
   H+ [cytoplasm] + Ala-Asp [cytoplasm] -> H+ [extracellular] + Ala-Asp [extracellular]
   Genes: DAL5 [C4QWN9_KOMPG]

3208. cyclic phosphodiesterase, EC 3.1.4.37
   H2O + 2',3'-cyclic CMP -> H+ + cytidine 2'-phosphate  (cytoplasm)

3209. 2',3'-Cyclic CMP transport in via proton symport
   H+ [extracellular] + 2',3'-cyclic CMP [extracellular] -> H+ [cytoplasm] + 2',3'-cyclic CMP [cytoplasm]

3210. 2',3'-Cyclic CMP transport in via proton symport (reversible)
   H+ [cytoplasm] + 2',3'-cyclic CMP [cytoplasm] -> H+ [extracellular] + 2',3'-cyclic CMP [extracellular]

3211. ATP:D-tagatose 6-phosphotransferase, EC 2.7.1.101
   ATP + D-tagatose -> ADP + H+ + D-tagatofuranose 6-phosphate  (cytoplasm)

3212. D-tagatose uptake via diffusion
   D-tagatose [extracellular] -> D-tagatose [cytoplasm]
   Genes: HXT15 [YDL245C] or HXT7 [YDR342C] or HXT6 [YDR343C] or HXT3 [YDR345C] or HXT13 [YEL069C] or HXT10 [YFL011W] or HXT4 [YHR092C] or HXT1 [YHR094C] or HXT5 [C4QYV2_KOMPG] or HXT8 [YJL214W] or HXT9 [YJL219W] or HXT16 [YJR158W] or HXT2 [YMR011W] or HXT17 [YNR072W] or HXT11 [YOL156W]

3213. D-tagatose uptake via diffusion (reversible)
   D-tagatose [cytoplasm] -> D-tagatose [extracellular]
   Genes: HXT15 [YDL245C] or HXT7 [YDR342C] or HXT6 [YDR343C] or HXT3 [YDR345C] or HXT13 [YEL069C] or HXT10 [YFL011W] or HXT4 [YHR092C] or HXT1 [YHR094C] or HXT5 [C4QYV2_KOMPG] or HXT8 [YJL214W] or HXT9 [YJL219W] or HXT16 [YJR158W] or HXT2 [YMR011W] or HXT17 [YNR072W] or HXT11 [YOL156W]

3214. Acetoacetate:CoA ligase (AMP-forming), EC 6.2.1.16
   ATP + CoA + acetoacetate -> acetoacetyl-CoA + AMP + diphosphate  (cytoplasm)

3215. Ala-Gln transport via proton symport
   H+ [extracellular] + Ala-Gln [extracellular] -> H+ [cytoplasm] + Ala-Gln [cytoplasm]
   Genes: DAL5 [C4QWN9_KOMPG]

3216. Ala-Gln transport via proton symport
   H+ [cytoplasm] + Ala-Gln [cytoplasm] -> H+ [vacuole] + Ala-Gln [vacuole]

3217. cytosol nonspecific dipeptidase, EC 3.4.13.18
   H2O + Ala-Gln -> L-glutamine + L-alanine  (vacuole)

3218. Ala-Gln transport via proton symport (reversible)
   H+ [vacuole] + Ala-Gln [vacuole] -> H+ [cytoplasm] + Ala-Gln [cytoplasm]

3219. Ala-Gln transport via proton symport (reversible)
   H+ [cytoplasm] + Ala-Gln [cytoplasm] -> H+ [extracellular] + Ala-Gln [extracellular]
   Genes: DAL5 [C4QWN9_KOMPG]

3220. L-alanyl-L-glutamate transport in via proton symport
   H+ [cytoplasm] + Ala-Glu [cytoplasm] -> H+ [vacuole] + Ala-Glu [vacuole]

3221. L-alanyl-gamma-L-glutamate peptidase, EC 3.4.13.18
   H2O + Ala-Glu -> L-glutamate + L-alanine  (vacuole)

3222. L-alanyl-L-glutamate transport in via proton symport (reversible)
   H+ [vacuole] + Ala-Glu [vacuole] -> H+ [cytoplasm] + Ala-Glu [cytoplasm]

3223. L-alanyl-L-glutamate transport in via proton symport (reversible)
   H+ [cytoplasm] + Ala-Glu [cytoplasm] -> H+ [extracellular] + Ala-Glu [extracellular]
   Genes: DAL5 [C4QWN9_KOMPG]

3224. L-alanyl-L-glutamate transport in via proton symport
   H+ [extracellular] + Ala-Glu [extracellular] -> H+ [cytoplasm] + Ala-Glu [cytoplasm]
   Genes: DAL5 [C4QWN9_KOMPG]

3225. Ala-Thr transport via proton symport
   H+ [cytoplasm] + Ala-Thr [cytoplasm] -> H+ [vacuole] + Ala-Thr [vacuole]

3226. Cytosol non-specific dipeptidase, EC 3.4.13.18
   H2O + Ala-Thr -> L-alanine + L-threonine  (vacuole)

3227. Ala-Thr transport via proton symport (reversible)
   H+ [vacuole] + Ala-Thr [vacuole] -> H+ [cytoplasm] + Ala-Thr [cytoplasm]

3228. Ala-Thr transport via proton symport (extracellular to cytosol) (reversible)
   H+ [cytoplasm] + Ala-Thr [cytoplasm] -> H+ [extracellular] + Ala-Thr [extracellular]
   Genes: DAL5 [C4QWN9_KOMPG]

3229. Ala-Thr transport via proton symport (extracellular to cytosol)
   H+ [extracellular] + Ala-Thr [extracellular] -> H+ [cytoplasm] + Ala-Thr [cytoplasm]
   Genes: DAL5 [C4QWN9_KOMPG]

3230. Gly-Asn transport via proton symport (extracellular to cytosol)
   H+ [extracellular] + Gly-Asn [extracellular] -> H+ [cytoplasm] + Gly-Asn [cytoplasm]
   Genes: DAL5 [C4QWN9_KOMPG]

3231. Gly-Asn transport via proton symport
   H+ [cytoplasm] + Gly-Asn [cytoplasm] -> H+ [vacuole] + Gly-Asn [vacuole]

3232. Cytosol non-specific dipeptidase, EC 3.4.13.18
   H2O + Gly-Asn -> L-asparagine + L-glycine  (vacuole)

3233. Gly-Asn transport via proton symport (reversible)
   H+ [vacuole] + Gly-Asn [vacuole] -> H+ [cytoplasm] + Gly-Asn [cytoplasm]

3234. Gly-Asn transport via proton symport (extracellular to cytosol) (reversible)
   H+ [cytoplasm] + Gly-Asn [cytoplasm] -> H+ [extracellular] + Gly-Asn [extracellular]
   Genes: DAL5 [C4QWN9_KOMPG]

3235. glycerol 1-phosphate transport
   glycerol 1-phosphate [extracellular] -> glycerol 1-phosphate [cytoplasm]

3236. glycerol-1-phosphate phosphohydrolase
   H2O + glycerol 1-phosphate -> glycerol + phosphate  (cytoplasm)
   Genes: GPP1 [C4QZE1_KOMPG] or GPP2 [YER062C]

3237. glycerol 1-phosphate transport (reversible)
   glycerol 1-phosphate [cytoplasm] -> glycerol 1-phosphate [extracellular]

3238. L-cysteate bisulfite-lyase (deaminating), EC 4.4.1.25
   H2O + L-cysteate -> ammonium + pyruvate + sulphite  (cytoplasm)

3239. cyclic phosphodiesterase, EC 3.1.4.37
   H2O + 2',3'-cyclic GMP -> H+ + guanosine 2'-monophosphate  (cytoplasm)

3240. deoxynucleotide 3'-phosphatase, EC 3.1.3.34
   H2O + thymidine 3'-monophosphate -> phosphate + thymidine  (cytoplasm)

3241. Cytosol non-specific dipeptidase, EC 3.4.13.18
   H2O + Ala-His -> L-histidine + L-alanine  (vacuole)

3242. Cytosol non-specific dipeptidase, EC 3.4.13.18
   H2O + Gly-Gln -> L-glutamine + L-glycine  (vacuole)

3243. L-Cysteate transport via proton symport
   H+ [extracellular] + L-cysteate [extracellular] -> H+ [cytoplasm] + L-cysteate [cytoplasm]

3244. L-Cysteate transport via proton symport (reversible)
   H+ [cytoplasm] + L-cysteate [cytoplasm] -> H+ [extracellular] + L-cysteate [extracellular]

3245. 2-Hydroxyethanesulfonate transport via proton symport
   H+ [extracellular] + 2-hydroxyethane-1-sulfonate [extracellular] -> H+ [cytoplasm] + 2-hydroxyethane-1-sulfonate [cytoplasm]

3246. 2-Hydroxyethanesulfonate transport via proton symport (reversible)
   H+ [cytoplasm] + 2-hydroxyethane-1-sulfonate [cytoplasm] -> H+ [extracellular] + 2-hydroxyethane-1-sulfonate [extracellular]

3247. Gly-Gln transport via proton symport
   H+ [extracellular] + Gly-Gln [extracellular] -> H+ [cytoplasm] + Gly-Gln [cytoplasm]
   Genes: DAL5 [C4QWN9_KOMPG]

3248. Gly-Gln transport via proton symport
   H+ [cytoplasm] + Gly-Gln [cytoplasm] -> H+ [vacuole] + Gly-Gln [vacuole]

3249. Gly-Gln transport via proton symport (reversible)
   H+ [vacuole] + Gly-Gln [vacuole] -> H+ [cytoplasm] + Gly-Gln [cytoplasm]

3250. Gly-Gln transport via proton symport (reversible)
   H+ [cytoplasm] + Gly-Gln [cytoplasm] -> H+ [extracellular] + Gly-Gln [extracellular]
   Genes: DAL5 [C4QWN9_KOMPG]

3251. Phosphotyrosine transport via proton symport
   H+ [extracellular] + O(4)-phospho-L-tyrosine [extracellular] -> H+ [cytoplasm] + O(4)-phospho-L-tyrosine [cytoplasm]

3252. Phosphotyrosine transport via proton symport (reversible)
   H+ [cytoplasm] + O(4)-phospho-L-tyrosine [cytoplasm] -> H+ [extracellular] + O(4)-phospho-L-tyrosine [extracellular]

3253. Ala-His transport via proton symport
   H+ [extracellular] + Ala-His [extracellular] -> H+ [cytoplasm] + Ala-His [cytoplasm]
   Genes: DAL5 [C4QWN9_KOMPG]

3254. Ala-His transport via proton symport
   H+ [cytoplasm] + Ala-His [cytoplasm] -> H+ [vacuole] + Ala-His [vacuole]

3255. Ala-His transport via proton symport (reversible)
   H+ [vacuole] + Ala-His [vacuole] -> H+ [cytoplasm] + Ala-His [cytoplasm]

3256. Ala-His transport via proton symport (reversible)
   H+ [cytoplasm] + Ala-His [cytoplasm] -> H+ [extracellular] + Ala-His [extracellular]
   Genes: DAL5 [C4QWN9_KOMPG]

3257. thymidine 3-monophosphate transport
   thymidine 3'-monophosphate [extracellular] -> thymidine 3'-monophosphate [cytoplasm]

3258. thymidine 3-monophosphate transport (reversible)
   thymidine 3'-monophosphate [cytoplasm] -> thymidine 3'-monophosphate [extracellular]

3259. thymidine 5-monophosphate transport
   thymidine 5'-monophosphate [extracellular] -> thymidine 5'-monophosphate [cytoplasm]

3260. nucleotide-specific phosphatase (thymidine 5'-monophosphate)
   H2O + thymidine 5'-monophosphate -> phosphate + thymidine  (cytoplasm)

3261. thymidine 5-monophosphate transport (reversible)
   thymidine 5'-monophosphate [cytoplasm] -> thymidine 5'-monophosphate [extracellular]

3262. Gly-Glu transport via proton symport (extracellular to cytosol)
   H+ [extracellular] + Gly-Glu [extracellular] -> H+ [cytoplasm] + Gly-Glu [cytoplasm]
   Genes: DAL5 [C4QWN9_KOMPG]

3263. Gly-Glu transport via proton symport (cytosol to vacuole)
   H+ [cytoplasm] + Gly-Glu [cytoplasm] -> H+ [vacuole] + Gly-Glu [vacuole]

3264. cytosol nonspecific dipeptidase, EC 3.4.13.18
   H2O + Gly-Glu -> L-glutamate + L-glycine  (vacuole)

3265. Gly-Glu transport via proton symport (cytosol to vacuole) (reversible)
   H+ [vacuole] + Gly-Glu [vacuole] -> H+ [cytoplasm] + Gly-Glu [cytoplasm]

3266. Gly-Glu transport via proton symport (extracellular to cytosol) (reversible)
   H+ [cytoplasm] + Gly-Glu [cytoplasm] -> H+ [extracellular] + Gly-Glu [extracellular]
   Genes: DAL5 [C4QWN9_KOMPG]

3267. 23cGMP transport via diffusion (extracellular to periplasm)
   2',3'-cyclic GMP [extracellular] -> 2',3'-cyclic GMP [cytoplasm]

3268. 23cGMP transport via diffusion (extracellular to periplasm) (reversible)
   2',3'-cyclic GMP [cytoplasm] -> 2',3'-cyclic GMP [extracellular]

3269. D-Glycerate 2-phosphate transport in/out via proton symport
   H+ [extracellular] + 2-phospho-D-glyceric acid [extracellular] -> 2-phospho-D-glyceric acid [cytoplasm] + H+ [cytoplasm]

3270. D-Glycerate 2-phosphate transport in/out via proton symport (reversible)
   2-phospho-D-glyceric acid [cytoplasm] + H+ [cytoplasm] -> H+ [extracellular] + 2-phospho-D-glyceric acid [extracellular]

3271. 3-Phospho-D-glycerate transport in/out via proton symport
   H+ [extracellular] + 3-phosphonato-D-glycerate(3-) [extracellular] -> 3-phosphonato-D-glycerate(3-) [cytoplasm] + H+ [cytoplasm]

3272. 3-Phospho-D-glycerate transport in/out via proton symport (reversible)
   3-phosphonato-D-glycerate(3-) [cytoplasm] + H+ [cytoplasm] -> H+ [extracellular] + 3-phosphonato-D-glycerate(3-) [extracellular]

3273. D-glucose 1-phosphate transport via diffusion
   D-glucose 1-phosphate [extracellular] -> D-glucose 1-phosphate [cytoplasm]

3274. D-glucose 1-phosphate transport via diffusion (reversible)
   D-glucose 1-phosphate [cytoplasm] -> D-glucose 1-phosphate [extracellular]

3275. carbamoyl phosphate nuclear transport via diffusion
   carbamoyl phosphate [extracellular] -> carbamoyl phosphate [cytoplasm]

3276. carbamoyl phosphate nuclear transport via diffusion (reversible)
   carbamoyl phosphate [cytoplasm] -> carbamoyl phosphate [extracellular]

3277. O-Phospho-L-serine transport in via proton symport
   H+ [extracellular] + 3-phospho-serine [extracellular] -> 3-phospho-serine [cytoplasm] + H+ [cytoplasm]

3278. O-Phospho-L-serine transport in via proton symport (reversible)
   3-phospho-serine [cytoplasm] + H+ [cytoplasm] -> H+ [extracellular] + 3-phospho-serine [extracellular]

3279. 6-Phospho-D-gluconate transport in/out via proton symport
   H+ [extracellular] + 6-phospho-D-gluconate [extracellular] -> 6-phospho-D-gluconate [cytoplasm] + H+ [cytoplasm]

3280. ATP:D-Gluconate 6-phosphotransferase, EC 2.7.1.12
   6-phospho-D-gluconate + ADP + H+ -> ATP + D-gluconate  (cytoplasm)

3281. 6-phosphogluconate phosphatase, EC 3.1.3.-, 3.1.3.2, 3.1.3.29
   6-phospho-D-gluconate -> phosphate + D-gluconate  (cytoplasm)

3282. 6-Phospho-D-gluconate transport in/out via proton symport (reversible)
   6-phospho-D-gluconate [cytoplasm] + H+ [cytoplasm] -> H+ [extracellular] + 6-phospho-D-gluconate [extracellular]

3283. MAN1P transport in/out via proton symport
   H+ [extracellular] + D-mannose 1-phosphate [extracellular] -> D-mannose 1-phosphate [cytoplasm] + H+ [cytoplasm]

3284. MAN1P transport in/out via proton symport (reversible)
   D-mannose 1-phosphate [cytoplasm] + H+ [cytoplasm] -> H+ [extracellular] + D-mannose 1-phosphate [extracellular]

3285. Choline phosphate intracellular transport
   choline phosphate [extracellular] -> choline phosphate [cytoplasm]

3286. Choline phosphate intracellular transport (reversible)
   choline phosphate [cytoplasm] -> choline phosphate [extracellular]

3287. 23cAMP transport via diffusion (extracellular to periplasm)
   2',3'-cyclic AMP [extracellular] -> 2',3'-cyclic AMP [cytoplasm]

3288. 23cAMP transport via diffusion (extracellular to periplasm) (reversible)
   2',3'-cyclic AMP [cytoplasm] -> 2',3'-cyclic AMP [extracellular]

3289. Adenosine- 2'-Monophosphate transport in via proton symport
   H+ [extracellular] + adenosine 2'-phosphate [extracellular] -> adenosine 2'-phosphate [cytoplasm] + H+ [cytoplasm]

3290. alkaline phosphatase, EC 3.1.3.-
   adenosine 2'-phosphate + H2O -> adenosine + phosphate  (cytoplasm)

3291. Adenosine- 2'-Monophosphate transport in via proton symport (reversible)
   adenosine 2'-phosphate [cytoplasm] + H+ [cytoplasm] -> H+ [extracellular] + adenosine 2'-phosphate [extracellular]

3292. D-glucosamine transport via diffusion (extracellular to periplasm)
   D-Glucosamine [extracellular] -> D-Glucosamine [cytoplasm]

3293. D-glucosamine transport via diffusion (extracellular to periplasm) (reversible)
   D-Glucosamine [cytoplasm] -> D-Glucosamine [extracellular]

3294. 2-deoxy-D-ribose transport
   2-deoxy-D-ribose [extracellular] -> 2-deoxy-D-ribose [cytoplasm]
   Genes: HXT7 [YDR342C] or HXT4 [YHR092C]

3295. 2-deoxy-D-ribose transport (reversible)
   2-deoxy-D-ribose [cytoplasm] -> 2-deoxy-D-ribose [extracellular]
   Genes: HXT7 [YDR342C] or HXT4 [YHR092C]

3296. L-Citrulline transport in via proton symport
   H+ [extracellular] + L-citrulline [extracellular] -> H+ [cytoplasm] + L-citrulline [cytoplasm]
   Genes: GAP1 [YKR039W]

3297. L-Citrulline transport in via proton symport (reversible)
   H+ [cytoplasm] + L-citrulline [cytoplasm] -> H+ [extracellular] + L-citrulline [extracellular]
   Genes: GAP1 [YKR039W]

3298. Dihydroxyacetone transport via facilitated diffusion
   glycerone [extracellular] -> glycerone [cytoplasm]

3299. Dihydroxyacetone transport via facilitated diffusion (reversible)
   glycerone [cytoplasm] -> glycerone [extracellular]

3300. N-acetyl-L-glutamate transport
   N-acetyl-L-glutamate [extracellular] -> N-acetyl-L-glutamate [cytoplasm]

3301. N-acetyl-L-glutamate transport
   N-acetyl-L-glutamate [cytoplasm] -> N-acetyl-L-glutamate [mitochondrion]

3302. N-acetyl-L-glutamate transport (reversible)
   N-acetyl-L-glutamate [mitochondrion] -> N-acetyl-L-glutamate [cytoplasm]

3303. N-acetyl-L-glutamate transport (reversible)
   N-acetyl-L-glutamate [cytoplasm] -> N-acetyl-L-glutamate [extracellular]

3304. Lipoamide transport via proton symport
   H+ [extracellular] + lipoamide [extracellular] -> H+ [cytoplasm] + lipoamide [cytoplasm]

3305. Lipoamide transport via proton symport (reversible)
   H+ [cytoplasm] + lipoamide [cytoplasm] -> H+ [extracellular] + lipoamide [extracellular]

3306. 4-Hydroxyphenylpyruvate:oxygen oxidoreductase (hydroxylating,decarboxylating), EC 1.13.11.27
   3-(4-hydroxyphenyl)pyruvate + oxygen -> CO2 + homogentisate  (cytoplasm)

3307. Homogentisate:oxygen 1,2-oxidoreductase (decyclizing), EC 1.13.11.5
   oxygen + homogentisate -> H+ + 4-maleylacetoacetate  (cytoplasm)

3308. 4-Maleylacetoacetate cis-trans-isomerase, EC 5.2.1.2
   4-maleylacetoacetate -> 4-fumarylacetoacetate  (cytoplasm)

3309. 4-fumarylacetoacetate fumarylhydrolase, EC 3.7.1.2
   H2O + 4-fumarylacetoacetate -> fumarate + H+ + acetoacetate  (cytoplasm)

3310. Acetoacetate transport via diffusion (reversible)
   acetoacetate [cytoplasm] -> acetoacetate [extracellular]
   Genes: AQR1 [C4R2Z3_KOMPG]

3311. Acetoacetate transport via diffusion
   acetoacetate [extracellular] -> acetoacetate [cytoplasm]
   Genes: AQR1 [C4R2Z3_KOMPG]

3312. palmitoyl-CoA hydrolase, EC 3.1.2.-, 3.1.2.2
   H2O + trans-2,cis-9-octadecadienoyl-CoA -> CoA + H+ + (9Z,12Z)-octadecadienoate  (cytoplasm)

3313. long-chain-fatty-acid---CoA ligase, EC 6.2.1.3
   ATP + CoA + (9Z,12Z)-octadecadienoate -> AMP + diphosphate + trans-2,cis-9-octadecadienoyl-CoA  (cytoplasm)

3314. Ca(2+) transport
   H+ [extracellular] + Ca(2+) [extracellular] -> H+ [cytoplasm] + Ca(2+) [cytoplasm]
   Genes: SMF1 [C4R649_KOMPG]

3315. Ca(2+) transport (reversible)
   H+ [cytoplasm] + Ca(2+) [cytoplasm] -> H+ [extracellular] + Ca(2+) [extracellular]
   Genes: SMF1 [C4R649_KOMPG]

3316. Cu2(+) transport
   H+ [extracellular] + Cu2(+) [extracellular] -> H+ [cytoplasm] + Cu2(+) [cytoplasm]
   Genes: SMF1 [C4R649_KOMPG]

3317. Cu2(+) transport (reversible)
   H+ [cytoplasm] + Cu2(+) [cytoplasm] -> H+ [extracellular] + Cu2(+) [extracellular]
   Genes: SMF1 [C4R649_KOMPG]

3318. Zn(2+) transport
   H+ [extracellular] + Zn(2+) [extracellular] -> H+ [cytoplasm] + Zn(2+) [cytoplasm]
   Genes: ZRT1 [YGL255W] or ZRT2 [C4R846_KOMPG]

3319. Zn(2+) transport (reversible)
   H+ [cytoplasm] + Zn(2+) [cytoplasm] -> H+ [extracellular] + Zn(2+) [extracellular]
   Genes: ZRT1 [YGL255W] or ZRT2 [C4R846_KOMPG]

3320. 3-(4-hydroxyphenyl)pyruvate transport
   3-(4-hydroxyphenyl)pyruvate [cytoplasm] + H+ [cytoplasm] -> 3-(4-hydroxyphenyl)pyruvate [peroxisome] + H+ [peroxisome]

3321. 3-(4-hydroxyphenyl)pyruvate transport (reversible)
   3-(4-hydroxyphenyl)pyruvate [peroxisome] + H+ [peroxisome] -> 3-(4-hydroxyphenyl)pyruvate [cytoplasm] + H+ [cytoplasm]

3322. nicotinate transport
   H+ [cytoplasm] + nicotinate [cytoplasm] -> H+ [mitochondrion] + nicotinate [mitochondrion]

3323. nicotinate transport (reversible)
   H+ [mitochondrion] + nicotinate [mitochondrion] -> H+ [cytoplasm] + nicotinate [cytoplasm]

3324. propan-2-ol:D+ oxidoreductase, EC 1.1.1.-
   NAD + propan-2-ol -> H+ + NADH + acetone  (cytoplasm)
   Genes: C4R0A4_KOMPG

3325. acetone,DPH:oxygen oxidoreductase (methyl acetate-forming), EC 1.14.13.226
   H+ + NADPH + oxygen + acetone -> H2O + NADP(+) + methyl acetate  (cytoplasm)

3326. propan-2-ol:D+ oxidoreductase (reversible), EC 1.1.1.-
   H+ + NADH + acetone -> NAD + propan-2-ol  (cytoplasm)
   Genes: C4R0A4_KOMPG